Heme O biosynthesis in Aphanothece hegewaldii CCALA 016

Class: Porphyrin-containing compound metabolism. Proteins placed by automatic annotation (unreviewed entries).

Sub-pathway: heme O from protoheme
Step 1 of 1: heme o synthase (EC 2.5.1.141). Genes: ctaB (C7H19_04960, A0A2T1M0Z7)
  heme b + (2E,6E)-farnesyl diphosphate + H2O = Fe(II)-heme o + diphosphate [RHEA:28070]
